Organism: Streptomyces caeruleatus. Proteins placed by automatic annotation (unreviewed entries).

Member: anhydro-N-acetylmuramic acid kinase (EC 2.7.1.170). Genes: anmK (AQJ67_02740, A0A101U888)
  1,6-anhydro-N-acetyl-beta-muramate + ATP + H2O = N-acetyl-D-muramate 6-phosphate + ADP + H(+) [RHEA:24952]

Pathway: peptidoglycan recycling (cell wall biogenesis) in Streptomyces caeruleatus.
